Pathway: Biosynthesis of unsaturated fatty acids - Sphingomonas psychrotolerans
KEGG pathway sphc01040
Organism: Sphingomonas psychrotolerans (Prokaryotes > Bacteria > Alphaproteobacteria > Sphingomonas)
Genes are placed on KEGG's reference pathway by orthology. The organism may not use every step.
Class: Metabolism > Lipid metabolism

## Reactions
  Palmitoyl-CoA => Hexadecanoic acid. Palmitoyl-CoA + H2O <=> CoA + Hexadecanoic acid (R01274, EC 3.1.2.20, 3.1.2.-). Catalysed by acyl-CoA thioesterase II: CVN68_04185; acyl-CoA thioesterase: CVN68_09955.

## Compounds on the reference map, across all species
Palmitoyl-CoA; Arachidonate; Hexadecanoic acid; Stearoyl-CoA; Oleoyl-CoA; (9Z)-Octadecenoic acid; Oleoyl-[acyl-carrier protein]; Octadecanoic acid; Linoleate; Eicosanoyl-CoA; Linoleoyl-CoA; Arachidonyl-CoA; gamma-Linolenoyl-CoA; Dihomo-gamma-linolenate; 8,11,14-Eicosatrienoyl-CoA; Octadecanoyl-[acyl-carrier protein]; Hexadecanoyl-[acp]; Icosanoic acid; (6Z,9Z,12Z)-Octadecatrienoic acid; (9Z,12Z,15Z)-Octadecatrienoic acid; (5Z,8Z,11Z,14Z,17Z)-Icosapentaenoic acid; (4Z,7Z,10Z,13Z,16Z,19Z)-Docosahexaenoic acid; Docosanoic acid; Erucic acid; Tetracosanoic acid; (15Z)-Tetracosenoic acid; Linoleoyl-[acyl-carrier protein]; alpha-Linolenoyl-ACP; (9Z,12Z,15Z)-Octadecatrienoyl-CoA; (6Z,9Z,12Z,15Z)-Octadecatetraenoyl-CoA; (8Z,11Z,14Z,17Z)-Icosatetraenoyl-CoA; (5Z,8Z,11Z,14Z,17Z)-Icosapentaenoyl-CoA; (7Z,10Z,13Z,16Z,19Z)-Docosapentaenoyl-CoA; (9Z,12Z,15Z,18Z,21Z)-Tetracosapentaenoyl-CoA; (6Z,9Z,12Z,15Z,18Z,21Z)-Tetracosahexaenoyl-CoA; (4Z,7Z,10Z,13Z,16Z,19Z)-Docosahexaenoyl-CoA; (7Z,10Z,13Z,16Z)-Docosatetraenoyl-CoA; (9Z,12Z,15Z,18Z)-Tetracosatetraenoyl-CoA; (6Z,9Z,12Z,15Z,18Z)-Tetracosapentaenoyl-CoA; (4Z,7Z,10Z,13Z,16Z)-Docosapentaenoyl-CoA; (11Z,14Z,17Z)-Icosatrienoyl-CoA; (11Z,14Z)-Icosadienoyl-CoA; (7Z,10Z,13Z,16Z,19Z)-Docosapentaenoic acid; Icosatrienoic acid; Icosadienoic acid; Icosenoic acid; Adrenic acid; Docosanoyl-CoA; Tetracosanoyl-CoA; Icosenoyl-CoA; Docosenoyl-CoA; Tetracosenoyl-CoA; (13Z,16Z)-Docosadienoic acid; (13Z,16Z)-Docosadienoyl-CoA; Ximenoyl-CoA; Palmitoleoyl-CoA; Cerotoyl-CoA; Montanoyl-CoA; (6Z,9Z)-Octadecadienoyl-CoA; (8Z,11Z)-Icosadienoyl-CoA; (5Z,8Z,11Z)-Icosatrienoyl-CoA; (7Z,10Z,13Z)-Docosatrienoyl-CoA; Sapienoyl-CoA; cis-Vaccenoyl-CoA; Paullinoyl-CoA; (11Z,14Z,17Z,20Z,23Z)-Hexacosapentaenoyl-CoA; (13Z,16Z,19Z,22Z,25Z)-Octacosapentaenoyl-CoA; (8Z,11Z,14Z,17Z,20Z,23Z)-Hexacosahexaenoyl-CoA; (10Z,13Z,16Z,19Z,22Z,25Z)-Octacosahexaenoyl-CoA; (11Z,14Z,17Z,20Z)-Hexacosatetraenoyl-CoA; (13Z,16Z,19Z,22Z)-Octacosatetraenoyl-CoA; (8Z,11Z,14Z,17Z,20Z)-Hexacosapentaenoyl-CoA; (10Z,13Z,16Z,19Z,22Z)-Octacosapentaenoyl-CoA; (6Z,9Z)-Hexadecadienoyl-CoA
